MapMan bin: Protein translocation > endoplasmic reticulum > GET post-translational insertion system
Species: Amborella trichopoda
Database: MapMan bin assignment (PLAZA 5.0)
Identifier: 23.3.2
Parent bin: Protein translocation > endoplasmic reticulum
Child terms with annotated genes: Protein translocation > endoplasmic reticulum > GET post-translational insertion system > component GET3 (1); Protein translocation > endoplasmic reticulum > GET post-translational insertion system > component GET1 (1); Protein translocation > endoplasmic reticulum > GET post-translational insertion system > GET4-GET5 scaffold subcomplex (2)

Protein translocation > endoplasmic reticulum > GET post-translational insertion system > component GET3 (1):
ATR0757G138

Protein translocation > endoplasmic reticulum > GET post-translational insertion system > component GET1 (1):
ATR0807G168

Protein translocation > endoplasmic reticulum > GET post-translational insertion system > GET4-GET5 scaffold subcomplex (2):
- ATR0584G080
- ATR0661G308
